# Cobalamin transport and metabolism - Streptomyces albireticuli
KEGG pathway salj04980
Organism: Streptomyces albireticuli (Prokaryotes > Bacteria > Actinomycetota > Streptomyces)
Derived from the reference map by orthology, which does not show that the pathway is active here.
Class: Organismal Systems > Digestive system

[Interactions and regulation (reference wiring, genes placed by orthology)]
* SMD11_2197 [MMAB] activates Cob(II)alamin by binding.
* Cobamide coenzyme activates SMD11_5758 [MUT]/SMD11_5759 [MUT].
* Cobamide coenzyme binds argK.
* argK binds SMD11_5758 [MUT]/SMD11_5759 [MUT].

[Genes]
* SMD11_2197: Cob(I)yrinic acid a,c-diamide adenosyltransferase [K00798; EC 2.5.1.17]
* argK (SMD11_2180): transporter [K07588; EC 3.6.5.-]
* argK (SMD11_5760): protein kinase [K07588; EC 3.6.5.-]
* SMD11_5758: methylmalonyl-CoA mutase [K01847; EC 5.4.99.2]
* SMD11_5759: methylmalonyl-CoA mutase [K01847; EC 5.4.99.2]
* metH (SMD11_5358): methionine synthase [K00548; EC 2.1.1.13]
